A KEGG organism pathway
Organism: Mycobacterium seoulense (Prokaryotes > Bacteria > Actinomycetota > Mycobacterium)
The steps and any description are KEGG's general ones. This genome's genes are matched to them by orthology.

Reaction sequence 1:
Step 1: Decaprenol phosphate + UDP-N-acetyl-D-glucosamine => GlcNAc-pyrophosphoryldecaprenol. UDP-N-acetyl-D-glucosamine + Decaprenol phosphate <=> UMP + GlcNAc-pyrophosphoryldecaprenol (R12075, EC 2.7.8.35). Catalysed by UDP-GlcNAc:undecaprenyl-phosphate/decaprenyl-phosphate GlcNAc-1-phosphate transferase: wecA (MSEO_24650).
Step 2: GlcNAc-pyrophosphoryldecaprenol + dTDP-L-rhamnose => Rhamnosyl-N-acetyl-glucosaminyl-decaprenyl diphosphate. dTDP-L-rhamnose + GlcNAc-pyrophosphoryldecaprenol <=> dTDP + Rhamnosyl-N-acetyl-glucosaminyl-decaprenyl diphosphate (R12077, EC 2.4.1.289). Catalysed by N-acetylglucosaminyl-diphospho-decaprenol L-rhamnosyltransferase: wbbL (MSEO_51080).
Step 3: Rhamnosyl-N-acetyl-glucosaminyl-decaprenyl diphosphate + UDP-alpha-D-galactofuranose => Glycolipid 3. UDP-alpha-D-galactofuranose + Rhamnosyl-N-acetyl-glucosaminyl-decaprenyl diphosphate <=> UDP + Glycolipid 3 (R12078, EC 2.4.1.287). Catalysed by rhamnopyranosyl-N-acetylglucosaminyl-diphospho-decaprenol beta-1,3/1,4-galactofuranosyltransferase: MSEO_37790.
Step 4: Glycolipid 3 => Glycolipid 4. UDP-alpha-D-galactofuranose + Glycolipid 3 <=> UDP + Glycolipid 4 (R12079, EC 2.4.1.287). Catalysed by rhamnopyranosyl-N-acetylglucosaminyl-diphospho-decaprenol beta-1,3/1,4-galactofuranosyltransferase: MSEO_37790.
Step 5: Glycolipid 4 => Glycolipid 5. UDP-alpha-D-galactofuranose + Glycolipid 4 <=> UDP + Glycolipid 5 (R12080, EC 2.4.1.288). Catalysed by galactofuranosylgalactofuranosylrhamnosyl-N-acetylglucosaminyl-diphospho-decaprenol beta-1,5/1,6-galactofuranosyltransferase: MSEO_38110.

Further reactions:
  AGP + Trehalose monomycolate => mAGP. Trehalose monomycolate + AGP <=> alpha,alpha-Trehalose + mAGP (R13278, EC 2.3.1.-). Catalysed by diacylglycerol O-acyltransferase / trehalose O-mycolyltransferase / mycolyltransferase Ag85: fbpB (MSEO_14850), fbpA (MSEO_38070), fbpC (MSEO_41560).

Other genes on the map:
  aftA (MSEO_37890): arabinofuranosyltransferase AftA [K13686; EC 2.4.2.46]
  aftB (MSEO_38080): terminal beta-(1->2)-arabinofuranosyltransferase [K13687; EC 2.4.2.-]
  MSEO_06560: membrane protein [K16647; EC 2.4.2.47]
  embA (MSEO_37940): putative arabinosyltransferase A [K11385; EC 2.4.2.-]
  embB (MSEO_37950): putative arabinosyltransferase B [K11386; EC 2.4.2.-]
  MSEO_43340: membrane protein [K16648; EC 2.4.2.-]
  MSEO_37760: membrane protein [K22902]

This pathway is Arabinogalactan biosynthesis - Mycobacterium - Mycobacterium seoulense.
KEGG pathway mseo00572
Class: Metabolism > Glycan biosynthesis and metabolism

Modules complete in this genome:
  Galactofuranan biosynthesis, decaprenyl phosphate + UDP-GlcNAc (+ dTDP-Rha/UDP-Galf) => GL-5 (M00888)
